# RNA polymerase - Moritella marina
KEGG pathway mmaa03020
Organism: Moritella marina (Prokaryotes > Bacteria > other Gammaproteobacteria > Moritella)
Genes are placed on KEGG's reference pathway by orthology. The organism may not use every step.
Only part of this genome's gene assignments is listed here.
Class: Genetic Information Processing > Transcription

Genes:
* rpoA (FR932_18680): DNA-directed RNA polymerase subunit alpha [K03040; EC 2.7.7.6]
* rpoB (FR932_16555): DNA-directed RNA polymerase subunit beta [K03043; EC 2.7.7.6]
* rpoC (FR932_16550): DNA-directed RNA polymerase subunit beta' [K03046; EC 2.7.7.6]
* rpoZ (FR932_17185): DNA-directed RNA polymerase subunit omega [K03060; EC 2.7.7.6]
